Gluconeogenesis in Pseudomonas meliae

Class: Carbohydrate biosynthesis. Proteins placed by automatic annotation (unreviewed entries).

Member: pyruvate, water dikinase (EC 2.7.9.2). Genes: ALO64_00069 (A0A0P9VLH5)
  pyruvate + ATP + H2O = phosphoenolpyruvate + AMP + phosphate + 2 H(+) [RHEA:11364]
Member: glucose-6-phosphate isomerase (EC 5.3.1.9). Genes: pgi (ALO64_01355, A0A0P9TZM2)
  alpha-D-glucose 6-phosphate = beta-D-fructose 6-phosphate [RHEA:11816]
Member: triose-phosphate isomerase (EC 5.3.1.1). Genes: tpiA (ALO64_03664, A0A0N8S621)
  D-glyceraldehyde 3-phosphate = dihydroxyacetone phosphate [RHEA:18585]
Member: phosphoenolpyruvate carboxykinase (ATP) (EC 4.1.1.49). Genes: pckA (ALO64_04728, A0A0P9ZX78)
  oxaloacetate + ATP = phosphoenolpyruvate + ADP + CO2 [RHEA:18617]
